Organism: Aliiglaciecola lipolytica E3. Proteins placed by automatic annotation (unreviewed entries).

Member: phosphatidylglycerol--prolipoprotein diacylglyceryl transferase (EC 2.5.1.145). Genes: lgt (GLIP_4193, K6X878)
  L-cysteinyl-[prolipoprotein] + a 1,2-diacyl-sn-glycero-3-phospho-(1'-sn-glycerol) = an S-1,2-diacyl-sn-glyceryl-L-cysteinyl-[prolipoprotein] + sn-glycerol 1-phosphate + H(+) [RHEA:56712]

Pathway: lipoprotein biosynthesis (diacylglyceryl transfer) (protein modification) in Aliiglaciecola lipolytica E3.
